AGORA2 Desulfitobacterium hafniense DP7: Glutamate metabolism
Organism: Desulfitobacterium hafniense DP7
5 reactions and 11 genes.

1. D-alanine transaminase, EC 2.6.1.21
   2-Oxoglutarate + D-alanine ⇌ D-Glutamate + Pyruvate  (cytosol)
   Genes: HMPREF0322_RS22820

2. glutamate racemase, EC 5.1.1.3
   D-Glutamate ⇌ L-glutamate  (cytosol)
   Genes: HMPREF0322_RS22700

3. Glutamine Synthetase, EC 6.3.1.2
   ATP + L-glutamate + Ammonium → ADP + L-glutamine + H+ + phosphate  (cytosol)
   Genes: (HMPREF0322_RS00400 or HMPREF0322_RS11265) or HMPREF0322_RS00115

4. L-Glutamate:NADP+ oxidoreductase (transaminating), EC 1.4.1.13
   2 L-glutamate + NADP+ ⇌ 2-Oxoglutarate + L-glutamine + H+ + NADPH  (cytosol)
   Genes: (HMPREF0322_RS00505 or HMPREF0322_RS05665) and (HMPREF0322_RS07645 or HMPREF0322_RS00510 or HMPREF0322_RS19710)

5. glutamate dehydrogenase (NADP), EC 1.4.1.4
   L-glutamate + H2O + NADP+ ⇌ 2-Oxoglutarate + H+ + NADPH + Ammonium  (cytosol)
   Genes: HMPREF0322_RS18695